Organism: Guptibacillus hwajinpoensis. Proteins placed by automatic annotation (unreviewed entries).

Other members. Genes: AB986_03785 (A0A0J6CZ80)

Pathway: staphyloxanthin biosynthesis (carotenoid biosynthesis) in Guptibacillus hwajinpoensis.
